NAD(+) biosynthesis in Methylophaga thiooxydans DMS010

Class: Cofactor biosynthesis. Proteins placed by automatic annotation (unreviewed entries).

Sub-pathway: iminoaspartate from L-aspartate (oxidase route)
Step 1 of 1: L-aspartate oxidase (EC 1.4.3.16). Genes: nadB (MDMS009_1117, C0N4S4)
  L-aspartate + O2 = iminosuccinate + H2O2 [RHEA:25876]

Sub-pathway: quinolinate from iminoaspartate
Step 1 of 1: quinolinate synthase (EC 2.5.1.72). Genes: nadA (MDMS009_2581, C0N8V7)
  iminosuccinate + dihydroxyacetone phosphate = quinolinate + phosphate + 2 H2O + H(+) [RHEA:25888]

Sub-pathway: nicotinate D-ribonucleotide from quinolinate
Step 1 of 1: nicotinate-nucleotide diphosphorylase (carboxylating) (EC 2.4.2.19). Genes: MDMS009_1788 (C0N7T4)
  nicotinate beta-D-ribonucleotide + CO2 + diphosphate = quinolinate + 5-phospho-alpha-D-ribose 1-diphosphate + 2 H(+) [RHEA:12733]

Sub-pathway: deamido-NAD(+) from nicotinate D-ribonucleotide
Step 1 of 1: nicotinate-nucleotide adenylyltransferase (EC 2.7.7.18). Genes: nadD (MDMS009_873, C0N410)
  nicotinate beta-D-ribonucleotide + ATP + H(+) = deamido-NAD(+) + diphosphate [RHEA:22860]

Sub-pathway: NAD(+) from deamido-NAD(+) (L-Gln route)
Step 1 of 1: NAD(+) synthase (glutamine-hydrolyzing) (EC 6.3.5.1). Genes: nadE (MDMS009_1276, C0N518)
  deamido-NAD(+) + L-glutamine + ATP + H2O = L-glutamate + AMP + diphosphate + NAD(+) + H(+) [RHEA:24384]
